CDP-diacylglycerol biosynthesis in Zygosaccharomyces rouxii

Class: Phospholipid metabolism. Proteins placed by automatic annotation (unreviewed entries).

Sub-pathway: CDP-diacylglycerol from sn-glycerol 3-phosphate
Step 3 of 3: phosphatidate cytidylyltransferase (EC 2.7.7.41). Genes: ZYRO0A03872g (C5DPJ5)
  a 1,2-diacyl-sn-glycero-3-phosphate + CTP + H(+) = a CDP-1,2-diacyl-sn-glycerol + diphosphate [RHEA:16229]

Not placed at a step:
Other members. Genes: ZYRO0F16588g (C5DYX8)
